Organism: Anaerococcus prevotii DSM 20548, genome GCF_000024105.1 (Tissierellia); 4 of 10 orthologous groups of one pathway present.

- PorA, Pyruvate:ferredoxin oxidoreductase or related 2-oxoacid:ferredoxin oxidoreductase, alpha subunit (COG0674; EC 1.2.7.1): APRE_RS05320 (WP_015777973.1, 1175 aa), APRE_RS05425 (WP_015777993.1, 1178 aa)
  2 oxidized [2Fe-2S]-[ferredoxin] + pyruvate + CoA = 2 reduced [2Fe-2S]-[ferredoxin] + acetyl-CoA + CO2 + H(+)
- PorB, Pyruvate:ferredoxin oxidoreductase or related 2-oxoacid:ferredoxin oxidoreductase, beta subunit (COG1013; EC 1.2.7.1): APRE_RS05320 (WP_015777973.1, 1175 aa), APRE_RS05425 (WP_015777993.1, 1178 aa)
  2 oxidized [2Fe-2S]-[ferredoxin] + pyruvate + CoA = 2 reduced [2Fe-2S]-[ferredoxin] + acetyl-CoA + CO2 + H(+)
- PorG, Pyruvate:ferredoxin oxidoreductase or related 2-oxoacid:ferredoxin oxidoreductase, gamma subunit (COG1014; EC 1.2.7.1): APRE_RS05320 (WP_015777973.1, 1175 aa), APRE_RS05425 (WP_015777993.1, 1178 aa)
  2 oxidized [2Fe-2S]-[ferredoxin] + pyruvate + CoA = 2 reduced [2Fe-2S]-[ferredoxin] + acetyl-CoA + CO2 + H(+)
- PorD, Pyruvate:ferredoxin oxidoreductase or related 2-oxoacid:ferredoxin oxidoreductase, delta subunit (COG1144; EC 1.2.7.1): APRE_RS05425 (WP_015777993.1, 1178 aa)
  2 oxidized [2Fe-2S]-[ferredoxin] + pyruvate + CoA = 2 reduced [2Fe-2S]-[ferredoxin] + acetyl-CoA + CO2 + H(+)
Not found in this genome: AcoB (COG0022), AceF (COG0508), AcoA (COG1071), PflD (COG1882), AceE (COG2609), PDC1 (COG3961)

Pathway or system: Pyruvate oxidation.
